# Vesicle trafficking > endocytic trafficking > endocytic recycling > regulatory protein (EHD)

Organism: Trifolium pratense
Source: MapMan bin assignment (PLAZA 5.0)

Genes assigned to this bin (10):
- TPR.G13123
- TPR.G18444
- TPR.G20592
- TPR.G25683
- TPR.G25829
- TPR.G25854
- TPR.G32242
- TPR.G33226
- TPR.G36158
- TPR.G37062

Identifier: 22.4.4.1
Parent bin: Vesicle trafficking > endocytic trafficking > endocytic recycling
